Organism: Lentilactobacillus curieae. Proteins placed by automatic annotation (unreviewed entries).

Sub-pathway: CO(2) and NH(3) from carbamoyl phosphate
Step 1 of 1: carbamate kinase (EC 2.7.2.2). Genes: PL11_002490 (A0A1S6QGY3), PL11_002940 (A0A1S6QH58)
  hydrogencarbonate + NH4(+) + ATP = carbamoyl phosphate + ADP + H2O + H(+) [RHEA:10152]

Pathway: carbamoyl phosphate degradation (metabolic intermediate metabolism) in Lentilactobacillus curieae.
